# Protein translocation > endoplasmic reticulum > co-translational insertion system > Sec61 subcomplex > subunit gamma

Organism: Zea mays
Source: MapMan bin assignment (MapMan store resource 537)

Genes assigned to this bin (4):
LOC100280916, LOC100284544, LOC100192024, LOC100282298

Identifier: 23.3.1.3.3
Parent bin: Protein translocation > endoplasmic reticulum > co-translational insertion system > Sec61 subcomplex
